# Caffeine metabolism - Pongo abelii (Sumatran orangutan)
KEGG pathway pon00232
Organism: Pongo abelii (Sumatran orangutan) (Eukaryotes > Animals > Mammals > Primates)
Genes are placed on KEGG's reference pathway by orthology. The organism may not use every step.
Class: Metabolism > Biosynthesis of other secondary metabolites

[Reactions]
  Caffeine => 1,7-Dimethylxanthine. Caffeine + NADPH + Oxygen + H+ <=> 1,7-Dimethylxanthine + NADP+ + Formaldehyde + H2O (R07939, EC 1.14.14.1). Catalysed by cytochrome P450 family 1 subfamily A2: CYP1A2 (100172368).
  1-Methylxanthine => 1-Methyluric acid. 1-Methylxanthine + H2O + Oxygen <=> 1-Methyluric acid + Hydrogen peroxide (R07942, EC 1.17.3.2). Catalysed by xanthine dehydrogenase/oxidase: XDH (100454383).
  1,7-Dimethylxanthine <=> 5-Acetylamino-6-formylamino-3-methyluracil (R07940, EC 2.3.1.5). Catalysed by arylamine N-acetyltransferase: NAT1 (100435042), NAT2 (100437283), NAT2 (129060827).
  1,7-Dimethylxanthine <=> 1-Methylxanthine (R07943, EC 1.14.14.1). Catalysed by cytochrome P450 family 1 subfamily A2: CYP1A2.
  1,7-Dimethylxanthine <=> 1,7-Dimethyluric acid (R07945, EC 1.14.14.1, 1.14.14.-). Catalysed by cytochrome P450 family 1 subfamily A2: CYP1A2; cytochrome P450 family 2 subfamily A6: 100457048.
  1,7-Dimethylxanthine => 1,7-Dimethyluric acid. 1,7-Dimethylxanthine + Oxygen + H2O <=> 1,7-Dimethyluric acid + Hydrogen peroxide (R07977, EC 1.17.3.2). Catalysed by xanthine dehydrogenase/oxidase: XDH.
  Theobromine => 3,7-Dimethyluric acid. Theobromine + H2O + Oxygen <=> 3,7-Dimethyluric acid + Hydrogen peroxide (R07978, EC 1.17.3.2). Catalysed by xanthine dehydrogenase/oxidase: XDH.
  7-Methylxanthine => 7-Methyluric acid. 7-Methylxanthine + Oxygen + H2O <=> 7-Methyluric acid + Hydrogen peroxide (R07979, EC 1.17.3.2). Catalysed by xanthine dehydrogenase/oxidase: XDH.
